A KEGG organism pathway
Organism: Colletotrichum higginsianum (Eukaryotes > Fungi > Ascomycetes > Sordariomycetes)
Genes are placed on KEGG's reference pathway by orthology. The organism may not use every step.
Only part of this genome's gene assignments is listed here.

Reaction sequence 1
1) Pyruvate + Thiamin diphosphate => 2-(alpha-Hydroxyethyl)thiamine diphosphate. Pyruvate + Thiamin diphosphate <=> 2-(alpha-Hydroxyethyl)thiamine diphosphate + CO2 (R00014, EC 1.2.4.1). Catalysed by pyruvate dehydrogenase E1 component subunit alpha: CH63R_02682; pyruvate dehydrogenase E1 component subunit beta: CH63R_07676.
2) 2-(alpha-Hydroxyethyl)thiamine diphosphate + Enzyme N6-(lipoyl)lysine <=> [Dihydrolipoyllysine-residue acetyltransferase] S-acetyldihydrolipoyllysine + Thiamin diphosphate (R03270, EC 1.2.4.1). Catalysed by pyruvate dehydrogenase E1 component subunit alpha: CH63R_02682; pyruvate dehydrogenase E1 component subunit beta: CH63R_07676.
3) [Dihydrolipoyllysine-residue acetyltransferase] S-acetyldihydrolipoyllysine <=> Acetyl-CoA + Enzyme N6-(dihydrolipoyl)lysine. Acetyl-CoA + Enzyme N6-(dihydrolipoyl)lysine <=> CoA + [Dihydrolipoyllysine-residue acetyltransferase] S-acetyldihydrolipoyllysine (R02569, EC 2.3.1.12). Catalysed by pyruvate dehydrogenase E2 component (dihydrolipoyllysine-residue acetyltransferase): CH63R_05204.
Alternative to steps 1-3: Pyruvate => Acetyl-CoA. Pyruvate + CoA + NAD+ <=> Acetyl-CoA + CO2 + NADH + H+ (R00209, EC 1.2.1.104). Catalysed by pyruvate dehydrogenase E1 component subunit alpha: CH63R_02682; pyruvate dehydrogenase E1 component subunit beta: CH63R_07676; dihydrolipoyl dehydrogenase: CH63R_01136; pyruvate dehydrogenase E2 component (dihydrolipoyllysine-residue acetyltransferase): CH63R_05204.
4) Enzyme N6-(dihydrolipoyl)lysine <=> Enzyme N6-(lipoyl)lysine. Enzyme N6-(dihydrolipoyl)lysine + NAD+ <=> Enzyme N6-(lipoyl)lysine + NADH + H+ (R07618, EC 1.8.1.4). Catalysed by dihydrolipoyl dehydrogenase: CH63R_01136.

Further reactions
(S)-Malate <=> Pyruvate + CO2. (S)-Malate + NADP+ <=> Pyruvate + CO2 + NADPH + H+ (R00216, EC 1.1.1.40). Catalysed by malate dehydrogenase (oxaloacetate-decarboxylating)(NADP+): CH63R_04095.
Acetyl phosphate <=> Acetate. ATP + Acetate <=> ADP + Acetyl phosphate (R00315, EC 2.7.2.1). Catalysed by acetate kinase: CH63R_11845.
Oxaloacetate <=> (S)-Malate. (S)-Malate + NAD+ <=> Oxaloacetate + NADH + H+ (R00342, EC 1.1.1.37). Catalysed by malate dehydrogenase: CH63R_01713, CH63R_02636, CH63R_05304.
Phosphoenolpyruvate => Pyruvate. ATP + Pyruvate <=> ADP + Phosphoenolpyruvate (R00200, EC 2.7.1.40). Catalysed by pyruvate kinase: CH63R_14178.
Acetyl phosphate => Acetate. Acetyl phosphate + H2O <=> Acetate + Orthophosphate (R00317, EC 3.6.1.7). Catalysed by acylphosphatase: CH63R_11715.
Acetyl-CoA => Acetate. Acetyl-CoA + H2O <=> CoA + Acetate (R00227, EC 3.1.2.1). Catalysed by acetyl-CoA hydrolase: CH63R_11542.
Acetate <=> Acetyl adenylate. ATP + Acetate <=> Diphosphate + Acetyl adenylate (R00316, EC 6.2.1.1). Catalysed by acetyl-CoA synthetase: CH63R_10237.
Acetyl adenylate <=> Acetyl-CoA. Acetyl adenylate + CoA <=> AMP + Acetyl-CoA (R00236, EC 6.2.1.1). Catalysed by acetyl-CoA synthetase: CH63R_10237.
Acetyl-CoA => Acetoacetyl-CoA. 2 Acetyl-CoA <=> CoA + Acetoacetyl-CoA (R00238, EC 2.3.1.9). Catalysed by acetyl-CoA C-acetyltransferase: CH63R_05764.
Acetyl-CoA => (R)-2-Hydroxybutane-1,2,4-tricarboxylate. Acetyl-CoA + H2O + 2-Oxoglutarate <=> (R)-2-Hydroxybutane-1,2,4-tricarboxylate + CoA (R00271, EC 2.3.3.14). Catalysed by homocitrate synthase: CH63R_05833.
Acetyl-CoA => (S)-Malate. (S)-Malate + CoA <=> Acetyl-CoA + H2O + Glyoxylate (R00472, EC 2.3.3.9). Catalysed by malate synthase: CH63R_03681, CH63R_07554.
(S)-Malate <=> Pyruvate. (S)-Malate + NAD+ <=> Pyruvate + CO2 + NADH + H+ (R00214, EC 1.1.1.38). Catalysed by malate dehydrogenase (oxaloacetate-decarboxylating): CH63R_05449.
Pyruvate => Oxaloacetate. ATP + Pyruvate + HCO3- <=> ADP + Orthophosphate + Oxaloacetate (R00344, EC 6.4.1.1). Catalysed by pyruvate carboxylase: CH63R_11359.
Acetyl-CoA => Malonyl-CoA. ATP + Acetyl-CoA + HCO3- <=> ADP + Orthophosphate + Malonyl-CoA (R00742, EC 6.4.1.2). Catalysed by acetyl-CoA carboxylase / biotin carboxylase 1: CH63R_03338.
Acetyl-CoA => alpha-Isopropylmalate. alpha-Isopropylmalate + CoA <=> Acetyl-CoA + 3-Methyl-2-oxobutanoic acid + H2O (R01213, EC 2.3.3.13). Catalysed by 2-isopropylmalate synthase: CH63R_01221, CH63R_09532.
(R)-Lactate => Pyruvate. (R)-Lactate + 2 Ferricytochrome c <=> Pyruvate + 2 Ferrocytochrome c + 2 H+ (R00197, EC 1.1.2.4). Catalysed by D-lactate dehydrogenase (cytochrome): CH63R_03748, CH63R_05658, CH63R_07505.
Pyruvate => (R)-Lactate. Pyruvate + (R)-2-Hydroxyglutarate <=> (R)-Lactate + 2-Oxoglutarate (R11593, EC 1.1.99.40). Catalysed by (R)-2-hydroxyglutarate---pyruvate transhydrogenase: CH63R_02967.
(R)-Lactate <=> Pyruvate. (R)-Lactate + NAD+ <=> Pyruvate + NADH + H+ (R00704, EC 1.1.1.28). Catalysed by D-lactate dehydrogenase: CH63R_11123.
Oxaloacetate <=> Phosphoenolpyruvate. ATP + Oxaloacetate <=> ADP + Phosphoenolpyruvate + CO2 (R00341, EC 4.1.1.49). Catalysed by phosphoenolpyruvate carboxykinase (ATP): CH63R_06404.
Phosphoenolpyruvate => Pyruvate. Nucleoside triphosphate + Pyruvate <=> NDP + Phosphoenolpyruvate (R02320, EC 2.7.1.40). Catalysed by pyruvate kinase: CH63R_14178.
(S)-Malate <=> Fumarate. (S)-Malate <=> Fumarate + H2O (R01082, EC 4.2.1.2). Catalysed by fumarate hydratase, class II: CH63R_07445.
(S)-Lactate => Pyruvate. (S)-Lactate + 2 Ferricytochrome c <=> Pyruvate + 2 Ferrocytochrome c + 2 H+ (R00196, EC 1.1.2.3). Catalysed by L-lactate dehydrogenase (cytochrome): CH63R_04377, CH63R_04625, CH63R_07027, CH63R_10576.
(S)-Lactate => Acetate. (S)-Lactate + Oxygen <=> Acetate + CO2 + H2O (R00319, EC 1.13.12.4). Catalysed by lactate 2-monooxygenase: CH63R_00806.
Ethanol <=> Acetaldehyde. Ethanol + NADP+ <=> Acetaldehyde + NADPH + H+ (R00746, EC 1.1.1.2). Catalysed by alcohol dehydrogenase (NADP+): CH63R_00298, CH63R_03268, CH63R_03465, CH63R_07966, CH63R_12580, CH63R_14100.
Acetaldehyde <=> Acetate. Acetaldehyde + NAD+ + H2O <=> Acetate + NADH + H+ (R00710, EC 1.2.1.3). Catalysed by aldehyde dehydrogenase (NAD+): CH63R_08810, CH63R_10327, CH63R_10785, CH63R_11153, CH63R_13470.
Ethanol <=> Acetaldehyde. Ethanol + NAD+ <=> Acetaldehyde + NADH + H+ (R00754, EC 1.1.1.1). Catalysed by S-(hydroxymethyl)glutathione dehydrogenase / alcohol dehydrogenase: CH63R_08725; alcohol dehydrogenase, propanol-preferring: CH63R_03405, CH63R_05009, CH63R_05411, CH63R_09922, CH63R_10061, CH63R_11441.
Methylglyoxal => (R)-Lactate. (R)-Lactate <=> Methylglyoxal + H2O (R09796, EC 4.2.1.130). Catalysed by D-lactate dehydratase: CH63R_03318, CH63R_06740.
(R)-S-Lactoylglutathione <=> Methylglyoxal. (R)-S-Lactoylglutathione <=> Glutathione + Methylglyoxal (R02530, EC 4.4.1.5). Catalysed by lactoylglutathione lyase: CH63R_08102.

Name of this pathway: Pyruvate metabolism - Colletotrichum higginsianum
KEGG pathway chig00620
Class: Metabolism > Carbohydrate metabolism

Modules complete in this genome
Pyruvate oxidation, pyruvate => acetyl-CoA (M00307)
